glycolysis IV (plant cytosol)

Organism: Zea mays CML52
Source: MaizeGDB_E2P2_CML52 E2P2 pathway table (computationally predicted pathway/genome database)

Identifier: PWY-1042
Synonyms: glycolysis 4
Pathway class: Glycolysis
Linked pathways: β-D-fructofuranose 6-phosphate -> sucrose degradation III (sucrose invertase)
Evidence in the reference record: computational

Summary (from the reference record of this pathway):
General Background Glycolysis, which was first studied as a pathway for the utilization of glucose, is one of the components of central metabolism, the other two being the pentose phosphate pathway and the TCA cycle II (plants and fungi). As such, its functioning is essential under all conditions of growth because it produces six (β-D-glucose 6-phosphate, β-D-fructofuranose 6-phosphate, glycerone phosphate, 3-phospho-D-glycerate, phosphoenolpyruvate, and pyruvate) of the 13 precursor metabolites that are the starting materials for the biosynthesis of building blocks for macromolecules and other needed small molecules. Glycolysis can be found, if at least in part, in all organisms. Glycolysis has evolved as a catabolic anaerobic pathway that fulfills two essential functions: i) it oxidizes hexoses to generate ATP, reductants and pyruvate, and ii) it is an amphibolic pathway (pathway that involves both catabolism and anabolism) because it can reversibly produce hexoses from various low-molecular weight molecules. Because various degradation pathways feed into glycolysis at many different points, glycolysis or portions of it run in the forward or reverse direction, depending on the carbon source being utilized, in order to satisfy the cell's need for precursor metabolites. This switching of direction is possible because all but two of the enzymatic reactions comprising glycolysis are reversible, and the conversions catalyzed by the two exceptions are rendered functionally reversible by other enzymes (fructose-1,6-bisphosphatase I and phosphoenolpyruvate synthetase) that catalyze different irreversible reactions flowing in the opposite direction. About This Pathway In plants, glycolysis is the predominant pathway fueling respiration (see TCA cycle I (prokaryotic)) because, unlike animal mitochondria, plant mitochondria rarely respire fatty acids. In plants, this pathway occurs in two different subcellular locations: the cytosol and plastids, which are the sites of sucrose degradation III (sucrose invertase) and starch degradation I, respectively. Whereas the plastidic glycolysis pathway (see glycolysis I (from glucose 6-phosphate)) is identical to the conventional microbial glycolysis, the cytosolic pathway (i.e. this pathway) is slightly modified. These pathways can interact with one another though the action of highly selective transporters present in the inner plastid envelope. In chloroplasts in the dark, as well as in plastids of non-photosynthetic tissues, the primary function of glycolysis I (from glucose 6-phosphate) is the degradation of starch to generate carbon skeletons, reductants and ATP for anabolic pathways such as that of fatty acid biosynthesis initiation I via pyruvate decarboxylation to acetyl CoA. In the cytosol, the same products are generated from the degradation of sucrose. In the cytosol, there are two alternative reactions to the plastidic pathway: EC 2.7.1.90 and EC 1.2.1.9. The former represents an alternative to EC 2.7.1.11; this reaction utilizes diphosphate rather than ATP to convert β-D-fructofuranose 6-phosphate to β-D-fructofuranose 1,6-bisphosphate. The plant cytosol lacks soluble inorganic alkaline pyrophosphatases (PPiases) and, consequently, contains higher concentrations of diphosphate (up to 0.3 mM ). It has been proposed that the utilization of pyrophosphate rather than that of ATP in glycolysis is favored under nutritional Pi deprivation or oxygen deficiency [PMID 15012287]. The latter reaction, EC 1.2.1.9, provides a bypass between D-glyceraldehyde 3-phosphate and 3-phospho-D-glycerate, which allows for their conversion without phosphorylation by a non-phosphorylating glyceraldehyde 3-P dehydrogenase [PMID 15012287, 16927206]. This reaction produces NADPH but not ATP.

Reaction steps:
1. ATP + β-D-fructofuranose 6-phosphate => H+ + ADP + β-D-fructofuranose 1,6-bisphosphate (EC 2.7.1.11; 6PFRUCTPHOS-RXN)
   enzyme: 6-phosphofructokinase, encoded by Zm00019ab005660, Zm00019ab040380, Zm00019ab047340, Zm00019ab096520, Zm00019ab117400, Zm00019ab122520, Zm00019ab145080, Zm00019ab260650, Zm00019ab272480, Zm00019ab281540, Zm00019ab321980, Zm00019ab325390, Zm00019ab337770, Zm00019ab364340, Zm00019ab411070
2. β-D-fructofuranose 6-phosphate + diphosphate => H+ + phosphate + β-D-fructofuranose 1,6-bisphosphate (EC 2.7.1.90; 2.7.1.90-RXN)
   enzyme: diphosphate--fructose-6-phosphate 1-phosphotransferase, encoded by Zm00019ab042210, Zm00019ab141950, Zm00019ab178710, Zm00019ab232170, Zm00019ab242420, Zm00019ab269330, Zm00019ab297170, Zm00019ab309680, Zm00019ab340470, Zm00019ab341980, Zm00019ab354090, Zm00019ab359110, Zm00019ab369150
3. β-D-fructofuranose 1,6-bisphosphate <=> glycerone phosphate + D-glyceraldehyde 3-phosphate (EC 4.1.2.13; F16ALDOLASE-RXN)
   enzyme: fructose-bisphosphate aldolase, encoded by Zm00019ab060880, Zm00019ab121930, Zm00019ab136680, Zm00019ab149470, Zm00019ab178640, Zm00019ab190970, Zm00019ab322580, Zm00019ab352720, Zm00019ab373380, Zm00019ab394530, Zm00019ab422180, Zm00019ab442120
   follows step 1
4. glycerone phosphate <=> D-glyceraldehyde 3-phosphate (EC 5.3.1.1; TRIOSEPISOMERIZATION-RXN)
   enzyme: triose-phosphate isomerase, encoded by Zm00019ab100840, Zm00019ab120290, Zm00019ab307980, Zm00019ab323820, Zm00019ab355350
5. D-glyceraldehyde 3-phosphate + phosphate + NAD+ <=> H+ + 3-phospho-D-glyceroyl phosphate + NADH (EC 1.2.1.12; GAPOXNPHOSPHN-RXN)
   enzyme: glyceraldehyde-3-phosphate dehydrogenase (phosphorylating), encoded by Zm00019ab006880, Zm00019ab078440, Zm00019ab163650, Zm00019ab173870, Zm00019ab197390, Zm00019ab222880, Zm00019ab238220, Zm00019ab251220, Zm00019ab410550
   follows step 3
6. 3-phospho-D-glyceroyl phosphate + ADP <=> 3-phospho-D-glycerate + ATP (EC 2.7.2.3; PHOSGLYPHOS-RXN)
   enzyme: phosphoglycerate kinase, encoded by Zm00019ab046200, Zm00019ab142100, Zm00019ab222810, Zm00019ab279820, Zm00019ab309510, Zm00019ab340270, Zm00019ab423770
7. D-glyceraldehyde 3-phosphate + NADP+ + H2O => 2 H+ + 3-phospho-D-glycerate + NADPH (EC 1.2.1.9; 1.2.1.9-RXN)
   enzyme: glyceraldehyde-3-phosphate dehydrogenase (NADP(+)), encoded by Zm00019ab169620
   follows step 4
8. 3-phospho-D-glycerate <=> 2-phospho-D-glycerate (EC 5.4.2.12; 3PGAREARR-RXN)
   enzyme: phosphoglycerate mutase (2,3-diphosphoglycerate-independent), encoded by Zm00019ab015990, Zm00019ab030480, Zm00019ab131210, Zm00019ab141270, Zm00019ab336570, Zm00019ab356450, Zm00019ab396830
   follows step 6
9. 2-phospho-D-glycerate <=> phosphoenolpyruvate + H2O (EC 4.2.1.11; 2PGADEHYDRAT-RXN)
   enzyme: phosphopyruvate hydratase, encoded by Zm00019ab005490, Zm00019ab012270, Zm00019ab026830, Zm00019ab066870, Zm00019ab095640, Zm00019ab194280, Zm00019ab199210, Zm00019ab259780, Zm00019ab299430, Zm00019ab361440, Zm00019ab365250, Zm00019ab376620, Zm00019ab384320, Zm00019ab425460, Zm00019ab432580, Zm00019ab439450
10. H+ + phosphoenolpyruvate + ADP => pyruvate + ATP (EC 2.7.1.40; PEPDEPHOS-RXN)
   enzyme: pyruvate kinase, encoded by Zm00019ab023950, Zm00019ab050880, Zm00019ab059060, Zm00019ab064340, Zm00019ab124350, Zm00019ab148620, Zm00019ab158970, Zm00019ab186590, Zm00019ab289390, Zm00019ab377100, Zm00019ab392780, Zm00019ab420010

Genes (97): Zm00019ab005660, Zm00019ab040380, Zm00019ab047340, Zm00019ab096520, Zm00019ab117400, Zm00019ab122520, Zm00019ab145080, Zm00019ab260650, Zm00019ab272480, Zm00019ab281540, Zm00019ab321980, Zm00019ab325390, Zm00019ab337770, Zm00019ab364340, Zm00019ab411070, Zm00019ab042210, Zm00019ab141950, Zm00019ab178710, Zm00019ab232170, Zm00019ab242420, Zm00019ab269330, Zm00019ab297170, Zm00019ab309680, Zm00019ab340470, Zm00019ab341980, Zm00019ab354090, Zm00019ab359110, Zm00019ab369150, Zm00019ab060880, Zm00019ab121930, Zm00019ab136680, Zm00019ab149470, Zm00019ab178640, Zm00019ab190970, Zm00019ab322580, Zm00019ab352720, Zm00019ab373380, Zm00019ab394530, Zm00019ab422180, Zm00019ab442120, Zm00019ab100840, Zm00019ab120290, Zm00019ab307980, Zm00019ab323820, Zm00019ab355350, Zm00019ab006880, Zm00019ab078440, Zm00019ab163650, Zm00019ab173870, Zm00019ab197390, Zm00019ab222880, Zm00019ab238220, Zm00019ab251220, Zm00019ab410550, Zm00019ab046200, Zm00019ab142100, Zm00019ab222810, Zm00019ab279820, Zm00019ab309510, Zm00019ab340270, Zm00019ab423770, Zm00019ab169620, Zm00019ab015990, Zm00019ab030480, Zm00019ab131210, Zm00019ab141270, Zm00019ab336570, Zm00019ab356450, Zm00019ab396830, Zm00019ab005490, Zm00019ab012270, Zm00019ab026830, Zm00019ab066870, Zm00019ab095640, Zm00019ab194280, Zm00019ab199210, Zm00019ab259780, Zm00019ab299430, Zm00019ab361440, Zm00019ab365250, Zm00019ab376620, Zm00019ab384320, Zm00019ab425460, Zm00019ab432580, Zm00019ab439450, Zm00019ab023950, Zm00019ab050880, Zm00019ab059060, Zm00019ab064340, Zm00019ab124350, Zm00019ab148620, Zm00019ab158970, Zm00019ab186590, Zm00019ab289390, Zm00019ab377100, Zm00019ab392780, Zm00019ab420010
